# D-Amino acid metabolism - Spiroplasma chinense
KEGG pathway schi00470
Organism: Spiroplasma chinense (Prokaryotes > Bacteria > Mycoplasmatota > Spiroplasma)
Genes are placed on KEGG's reference pathway by orthology. The organism may not use every step.
Class: Metabolism > Metabolism of other amino acids

## Reactions
* L-Proline <=> D-Proline (R01255, EC 5.1.1.4). Catalysed by proline racemase: prdF (SCHIN_v1c02030).
* D-Proline => 5-Aminopentanoate. 5-Aminopentanoate <=> D-Proline (R02825, EC 1.21.4.1). Catalysed by D-proline reductase (dithiol) PrdA: prdA (SCHIN_v1c02000); D-proline reductase (dithiol) PrdB: prdB (SCHIN_v1c02020).
